Oxidative phosphorylation in Paenibacillus borealis

Class: Energy metabolism. Proteins placed by automatic annotation (unreviewed entries).

Member: cytochrome-c oxidase (EC 7.1.1.9). Genes: PBOR_02795 (A0A089LA36)
  4 Fe(II)-[cytochrome c] + O2 + 8 H(+)(in) = 4 Fe(III)-[cytochrome c] + 2 H2O + 4 H(+)(out) [RHEA:11436]
Member: cytochrome-c oxidase (EC 7.1.1.9). Genes: PBOR_05295 (A0A089L6M7)
  4 Fe(II)-[cytochrome c] + O2 + 8 H(+)(in) = 4 Fe(III)-[cytochrome c] + 2 H2O + 4 H(+)(out) [RHEA:11436]
  2 a quinol + O2 = 2 a quinone + 2 H2O [RHEA:55376]
